Tetrahydrofolate interconversion in Thermaerobacillus caldiproteolyticus

Class: One-carbon metabolism. Proteins placed by automatic annotation (unreviewed entries).

Member: glycine hydroxymethyltransferase (EC 2.1.2.1). Genes: glyA (HNR31_001242, A0A7V9Z5K2)
  (6R)-5,10-methylene-5,6,7,8-tetrahydrofolate + glycine + H2O = (6S)-5,6,7,8-tetrahydrofolate + L-serine [RHEA:15481]
Member: formate--tetrahydrofolate ligase (EC 6.3.4.3). Genes: fhs (HNR31_002692, A0A7V9Z8A0)
  (6S)-5,6,7,8-tetrahydrofolate + formate + ATP = (6R)-10-formyltetrahydrofolate + ADP + phosphate [RHEA:20221]
Member: methylenetetrahydrofolate dehydrogenase (NADP(+)) (EC 1.5.1.5); methenyltetrahydrofolate cyclohydrolase (EC 3.5.4.9). Genes: folD (HNR31_000169, A0A7V9Z3K2)
  (6R)-5,10-methylene-5,6,7,8-tetrahydrofolate + NADP(+) = (6R)-5,10-methenyltetrahydrofolate + NADPH [RHEA:22812]
  (6R)-5,10-methenyltetrahydrofolate + H2O = (6R)-10-formyltetrahydrofolate + H(+) [RHEA:23700]
Other members. Genes: HNR31_001657 (A0A7W0BZX3)
